Arginine and proline metabolism - Mesoplasma florum W37
KEGG pathway mfw00330
Organism: Mesoplasma florum W37 (Prokaryotes > Bacteria > Mycoplasmatota > Mesoplasma)
Projected from a reference pathway through KEGG orthologs, so not all of it need apply to this organism.
Class: Metabolism > Amino acid metabolism

## Reactions
(S)-1-Pyrroline-5-carboxylate <=> L-Proline. L-Proline + NADP+ <=> (S)-1-Pyrroline-5-carboxylate + NADPH + H+ (R01251, EC 1.5.1.2). Catalysed by pyrroline-5-carboxylate reductase: mflW37_0480.
(S)-1-Pyrroline-5-carboxylate <=> L-Proline. L-Proline + NAD+ <=> (S)-1-Pyrroline-5-carboxylate + NADH + H+ (R01248, EC 1.5.1.2). Catalysed by pyrroline-5-carboxylate reductase: mflW37_0480.
L-1-Pyrroline-3-hydroxy-5-carboxylate => Hydroxyproline. Hydroxyproline + NAD+ <=> L-1-Pyrroline-3-hydroxy-5-carboxylate + NADH + H+ (R03291, EC 1.5.1.2). Catalysed by pyrroline-5-carboxylate reductase: mflW37_0480.
L-1-Pyrroline-3-hydroxy-5-carboxylate => Hydroxyproline. Hydroxyproline + NADP+ <=> L-1-Pyrroline-3-hydroxy-5-carboxylate + NADPH + H+ (R03293, EC 1.5.1.2). Catalysed by pyrroline-5-carboxylate reductase: mflW37_0480.
